EMBL GEMs Trichococcus collinsii: Carbohydrates and related molecules
Organism: Trichococcus collinsii
11 reactions and 8 genes.
The model file names no subsystems; reactions are grouped by the subsystem or pathway that their identifiers have in BiGG, VMH, KEGG or MetaCyc, so a group may be only a fragment of its pathway.

1. Aldehyde dehydrogenase  aminoacetaldehyde  NAD (ALDD31_1)
   H2O + NAD+ + Aminoacetaldehyde => Glycine + H+ + NADH  (cytosol)

2. Arabinose reductase (ARABRr), EC 1.1.1.2, 1.1.1.21
   L-Arabinose + H+ + NADPH <=> NADP+ + L Arabinitol  (cytosol)
   Genes: WP_086985495.1

3. Beta glucosidase  cellobiose (BG_CELLB), EC 3.2.1.21, 3.2.1.74
   H2O + Cellobiose => 2 D-Glucose  (extracellular space)
   Genes: WP_086987397.1

4. Beta glucosidase  methyl alpha D glucoside (BG_MADG), EC 3.2.1.21
   H2O + Alpha Methyl D glucoside => D-Glucose + Methanol  (extracellular space)
   Genes: WP_086987397.1

5. Beta glucosidase (BG_MBDG), EC 3.2.1.21
   H2O + Beta Methylglucoside => D-Glucose + Methanol  (extracellular space)
   Genes: WP_086987397.1

6. Glyoxalate carboligase (GLXCBL), EC 4.1.1.47
   2 Glyoxylate + H+ => CO2 + 2 Hydroxy 3 oxopropanoate  (cytosol)

7. 2 hydroxy 3 oxopropionate reductase  NAD (HOXPRx), EC 1.1.1, 1.1.1.60
   (R)-Glycerate + NAD+ <=> H+ + NADH + 2 Hydroxy 3 oxopropanoate  (cytosol)
   Genes: WP_086985445.1

8. Gluconokinase (GNKr), EC 2.7.1.12
   ATP + D Gluconate => 6-Phospho-D-gluconate + ADP + H+  (cytosol)
   Genes: WP_086987485.1

9. Maltodextrin glucosidase  dextrin (MLTG6)
   2 H2O + Dextrin => 2 D-Glucose  (cytosol)
   Genes: WP_086986219.1

10. B phosphoglucomutase (PGMT_B), EC 5.4.2.6
   Beta D glucose 6 phosphate <=> Beta D Glucose 1 phosphate  (cytosol)
   Genes: WP_086986154.1

11. Salicin 6 phosphate glucohydrolase (S6PG), EC 3.2.1.86
   H2O + Salicin 6-phosphate => D-Glucose 6-phosphate + 2 Hydroxymethyl phenol  (cytosol)
   Genes: WP_086986425.1 or WP_086986979.1

Genes: WP_086985495.1, WP_086987397.1, WP_086987485.1, WP_086985445.1, WP_086986219.1, WP_086986154.1, WP_086986425.1, WP_086986979.1